Pathway: Lysine degradation - Acetobacter senegalensis
KEGG pathway asz00310
Organism: Acetobacter senegalensis (Prokaryotes > Bacteria > Alphaproteobacteria > Acetobacter)
Derived from the reference map by orthology, which does not show that the pathway is active here.
Class: Metabolism > Amino acid metabolism

[Reactions]
5-Aminopentanoate <=> 5-Oxopentanoate. 5-Aminopentanoate + 2-Oxoglutarate <=> 5-Oxopentanoate + L-Glutamate (R02274, EC 2.6.1.48). Catalysed by 4-aminobutyrate aminotransferase / (S)-3-amino-2-methylpropionate transaminase / 5-aminovalerate transaminase: gabT (ASN_2018).
5-Oxopentanoate <=> Glutarate. 5-Oxopentanoate + NAD+ + H2O <=> Glutarate + NADH + H+ (R02401, EC 1.2.1.20). Catalysed by succinate-semialdehyde dehydrogenase / glutarate-semialdehyde dehydrogenase: attK (ASN_1602), attK (ASN_1356), ASN_771, ASN_870, ASN_2173, gabD (ASN_3372), gabD (ASN_3446).
Delta1-Piperideine-2-carboxylate => L-Pipecolate. L-Pipecolate + NADP+ <=> Delta1-Piperideine-2-carboxylate + NADPH + H+ (R02203, EC 1.5.1.1). Catalysed by 1-piperideine-2-carboxylate/1-pyrroline-2-carboxylate reductase [NAD(P)H]: ocd (ASN_1466).
[Dihydrolipoyllysine-residue succinyltransferase] S-glutaryldihydrolipoyllysine => Glutaryl-CoA. Glutaryl-CoA + Enzyme N6-(dihydrolipoyl)lysine <=> CoA + [Dihydrolipoyllysine-residue succinyltransferase] S-glutaryldihydrolipoyllysine (R02571, EC 2.3.1.61). Catalysed by 2-oxoglutarate dehydrogenase E2 component (dihydrolipoamide succinyltransferase): sucB (ASN_382).
Enzyme N6-(dihydrolipoyl)lysine => Enzyme N6-(lipoyl)lysine. Enzyme N6-(dihydrolipoyl)lysine + NAD+ <=> Enzyme N6-(lipoyl)lysine + NADH + H+ (R07618, EC 1.8.1.4). Catalysed by dihydrolipoyl dehydrogenase: sucC (ASN_381), pdhD (ASN_3634).
L-Lysine <=> (3S)-3,6-Diaminohexanoate (R00461, EC 5.4.3.2). Catalysed by lysine 2,3-aminomutase: ASN_2285.
Delta1-Piperideine-2-carboxylate => L-Pipecolate. L-Pipecolate + NAD+ <=> Delta1-Piperideine-2-carboxylate + NADH + H+ (R02201, EC 1.5.1.1). Catalysed by 1-piperideine-2-carboxylate/1-pyrroline-2-carboxylate reductase [NAD(P)H]: ocd.
4-Trimethylammoniobutanal => 4-Trimethylammoniobutanoate. 4-Trimethylammoniobutanal + NAD+ + H2O <=> 4-Trimethylammoniobutanoate + NADH + H+ (R03283, EC 1.2.1.3). Catalysed by aldehyde dehydrogenase (NAD+): ASN_2160.
